Organism: Mycobacterium [tuberculosis] TKK-01-0051. Proteins placed by automatic annotation (unreviewed entries).

Member: tRNA (guanine(46)-N(7))-methyltransferase (EC 2.1.1.33). Genes: trmB (K875_00625, A0A051UG88)
  guanosine(46) in tRNA + S-adenosyl-L-methionine = N(7)-methylguanosine(46) in tRNA + S-adenosyl-L-homocysteine [RHEA:42708]

Pathway: N(7)-methylguanine-tRNA biosynthesis (trna modification) in Mycobacterium [tuberculosis] TKK-01-0051.
